Phytohormone action > brassinosteroid > conjugation and degradation > brassinosteroid hydroxylase (CYP72B)
Setaria viridis, MapMan bin assignment (PLAZA 5.0)

Identifier: 11.3.3.2
Parent bin: Phytohormone action > brassinosteroid > conjugation and degradation

Genes assigned to this bin (4):
LOC117837383 LOC117846480 LOC117851813 LOC117854544
